Biotin biosynthesis in Pantoea latae

Class: Cofactor biosynthesis. Proteins placed by automatic annotation (unreviewed entries).

Sub-pathway: 7,8-diaminononanoate from 8-amino-7-oxononanoate (SAM route)
Step 1 of 1: adenosylmethionine--8-amino-7-oxononanoate transaminase (EC 2.6.1.62). Genes: bioA (B2J69_02875, A0A1V9DQ23)
  (8S)-8-amino-7-oxononanoate + S-adenosyl-L-methionine = S-adenosyl-4-methylsulfanyl-2-oxobutanoate + (7R,8S)-7,8-diammoniononanoate [RHEA:16861]

Sub-pathway: biotin from 7,8-diaminononanoate
Step 1 of 2: dethiobiotin synthase (EC 6.3.3.3). Genes: bioD (B2J69_06755, A0A1V9DMX3), bioD (B2J69_02855, A0A1V9DQC7)
  (7R,8S)-7,8-diammoniononanoate + CO2 + ATP = (4R,5S)-dethiobiotin + ADP + phosphate + 3 H(+) [RHEA:15805]
Step 2 of 2: biotin synthase (EC 2.8.1.6). Genes: bioB (B2J69_02870, A0A1V9DQ37)
  (4R,5S)-dethiobiotin + (sulfur carrier)-SH + 2 reduced [2Fe-2S]-[ferredoxin] + 2 S-adenosyl-L-methionine = (sulfur carrier)-H + biotin + 2 5'-deoxyadenosine + 2 L-methionine + 2 oxidized [2Fe-2S]-[ferredoxin] [RHEA:22060]

Not placed at a step:
Member: enoyl-[acyl-carrier-protein] reductase (NADH) (EC 1.3.1.9). Genes: B2J69_08125 (A0A1V9DLN8)
  a 2,3-saturated acyl-[ACP] + NAD(+) = a (2E)-enoyl-[ACP] + NADH + H(+) [RHEA:10240]
Member: malonyl-[acyl-carrier protein] O-methyltransferase (EC 2.1.1.197). Genes: bioC (B2J69_02860, A0A1V9DQF7)
  malonyl-[ACP] + S-adenosyl-L-methionine = malonyl-[ACP] methyl ester + S-adenosyl-L-homocysteine [RHEA:17105]
Member: 8-amino-7-oxononanoate synthase (EC 2.3.1.47). Genes: bioF (B2J69_02865, A0A1V9DQ40)
  6-carboxyhexanoyl-[ACP] + L-alanine + H(+) = (8S)-8-amino-7-oxononanoate + holo-[ACP] + CO2 [RHEA:42288]
Member: pimeloyl-[acyl-carrier protein] methyl ester esterase (EC 3.1.1.85). Genes: bioH (B2J69_03735, A0A1V9DP48)
  6-carboxyhexanoyl-[ACP] methyl ester + H2O = 6-carboxyhexanoyl-[ACP] + methanol + H(+) [RHEA:42700]
